Lysine biosynthesis in Sulfurihydrogenibium azorense Az Fu1
Subsystem of EMBL GEMs Sulfurihydrogenibium azorense Az Fu1, a genome-scale metabolic model of Sulfurihydrogenibium azorense Az Fu1. It holds 3 reactions and 2 genes.
The model file names no subsystems; reactions are grouped by the subsystem or pathway that their identifiers have in BiGG, VMH, KEGG or MetaCyc, so a group may be only a fragment of its pathway.

1. L-2,3,4,5-tetrahydrodipicolinate N2-acetyltransferase, EC 2.3.1.89
   Acetyl-CoA + H2O + 2,3,4,5-Tetrahydrodipicolinate => CoA + N-Acetyl-L-2-amino-6-oxopimelate  (cytosol)
   Genes: WP_012673710.1

2. E N-acetyl-L,L-diaminopimelate aminotransferase, EC 2.6.1.-
   L-Glutamate + N-Acetyl-L-2-amino-6-oxopimelate <=> 2-Oxoglutarate + N6-Acetyl-LL-2,6-diaminoheptanedioate  (cytosol)
   Genes: WP_012674835.1

3. N-acetyl-L,L-diaminopimelate deacetylase, EC 3.5.1.47
   H2O + N6-Acetyl-LL-2,6-diaminoheptanedioate <=> LL-2,6-Diaminoheptanedioate + Acetate  (cytosol)